ethylene biosynthesis V (engineered) in Microchloropsis gaditana
Subsystem of 16bestgem Nannochloropsis gaditana, a genome-scale metabolic model of Microchloropsis gaditana. It holds 5 reactions and 16 genes.

1. enolase (2PGADEHYDRAT-RXN)
   2-phospho-D-glycerate <-> phosphoenolpyruvate + H2O  (cytosol)
   Genes: (Naga_100009g67) or (Naga_100022g39) or (Naga_100017g85)

2. PEP carboxylase (PEPCARBOX-RXN)
   phosphoenolpyruvate + hydrogencarbonate -> phosphate + oxaloacetate  (cytosol)
   Genes: (Naga_100016g66) or (Naga_100201g6)

3. citrate synthase (CITSYN-RXN)
   acetyl-CoA + H2O + oxaloacetate -> citrate + CoA + H+  (cytosol)
   Genes: (Naga_100030g22) or (Naga_100015g11) or (Naga_100174g4)

4. phosphoglycerate mutase (3PGAREARR-RXN)
   2-phospho-D-glycerate <-> 3-phospho-D-glycerate  (cytosol)
   Genes: (Naga_100069g1) or (Naga_100172g4) or (Naga_100011g26) or (Naga_100025g22) or (Naga_102489g1) or (Naga_100058g4) or (Naga_100050g24)

5. IDH (ambiguous) (ISOCITDEH-RXN)
   D-threo-isocitrate + NADP+ <-> 2-oxoglutarate + CO2 + NADPH  (cytosol)
   Genes: Naga_100022g53